Organism: Sphaeramia orbicularis. Proteins placed by automatic annotation (unreviewed entries).

Sub-pathway: selenocysteinyl-tRNA(Sec) from L-seryl-tRNA(Sec) (archaeal/eukaryal route)
Step 2 of 2: O-phospho-L-seryl-tRNA(Sec):L-selenocysteinyl-tRNA synthase (EC 2.9.1.2). Genes: sepsecs (A0A673AC51)
  O-phospho-L-seryl-tRNA(Sec) + selenophosphate + H2O = L-selenocysteinyl-tRNA(Sec) + 2 phosphate [RHEA:25041]

Pathway: selenocysteinyl-tRNA(Sec) biosynthesis (aminoacyl-trna biosynthesis) in Sphaeramia orbicularis.
